Mycolic acid biosynthesis - Mycolicibacter terrae
KEGG pathway mter00074
Organism: Mycolicibacter terrae (Prokaryotes > Bacteria > Actinomycetota > Mycolicibacter)
Genes are placed on KEGG's reference pathway by orthology. The organism may not use every step.
Class: Metabolism > Lipid metabolism

Mycolic acids are alpha-alkyl, beta-hydroxy long-chain fatty acids, which are essential components of the cell walls of mycobacteria and related bacteria such as Nocardia and Rhodococcus. The structures of mycolic acids are composed of a meromycolic chain and an alpha-branch. Functional groups and carbon chain lengths vary depending on the genus, species and strain levels of bacteria. Corynebacteria also synthesize mycolic acids, called corynomycolic acids, which are shorter and less modified than mycobacterial mycolic acids. In mycobacteria, the biosynthetic pathway starts with de novo synthesis and elongation of fatty acids by FAS I and FAS II, respectively. FAS II products undergo further elongation, desaturation and modification to produce meromycolic acids, while carboxylation of very-long-chain acyl-CoA further elongated by FAS I yields carboxyacyl-CoA (alpha-branch). Mycolic beta-ketoester formed by condensation of the activated meromycolic chain and the carboxylated acyl chain, upon reduction, leads to the mature mycolate, TMM (trehalose monomycolate). Mycolyltransferase (Ag85) then catalyzes the transfer of a mycolate from TMM to the cell wall arabinogalactan and to other TMMs to form mAGP and TDM (trehalose dimycolate), respectively.

Mycolic acid biosynthesis, meromycolic acid + alpha-carboxyacyl-CoA + trehalose => TMM => TDM/mAGP/GMM (module M00887, complete in this genome):
1) Very-long-chain acyl-CoA => Very-long-chain alpha-carboxyacyl-CoA. ATP + Very-long-chain acyl-CoA + HCO3- <=> ADP + Orthophosphate + Very-long-chain alpha-carboxyacyl-CoA (R13256, EC 6.4.1.-). Catalysed by acetyl-CoA/propionyl-CoA/long-chain acyl-CoA carboxylase, biotin carboxylase, biotin carboxyl carrier protein: accC (4434518_03035); long-chain acyl-CoA carboxylase carboxyl transferase subunit: accD4_1 (4434518_04055); propionyl-CoA/long-chain acyl-CoA carboxylase carboxyl transferase subunit: accD5 (4434518_03030); acyl-CoA carboxylase epsilon subunit: 4434518_03031.
2) New starting compound: Meromycolic acid => Meromycoloyl-[acp Pks13]. ATP + Meromycolic acid + Acyl-carrier protein <=> AMP + Diphosphate + Meromycoloyl-[acp Pks13] (R13274, EC 6.2.1.-). Catalysed by fatty acyl-AMP ligase FadD32: 4434518_03248, fadD32 (4434518_04057).
3) Meromycoloyl-[acp Pks13] + Very-long-chain alpha-carboxyacyl-CoA + alpha,alpha-Trehalose => Trehalose mycolic-beta-ketoester. Meromycoloyl-[acp] + Very-long-chain alpha-carboxyacyl-CoA + alpha,alpha-Trehalose <=> Trehalose mycolic-beta-ketoester + CoA + CO2 + Acyl-carrier protein (R13275). Catalysed by polyketide synthase 13: pks13 (4434518_04056).
4) Trehalose mycolic-beta-ketoester => Trehalose monomycolate. Trehalose monomycolate + NADP+ <=> Trehalose mycolic-beta-ketoester + NADPH + H+ (R13276). Catalysed by mycolic acid reductase: ydfG_3 (4434518_01289).
5) Trehalose monomycolate => Trehalose dimycolate. 2 Trehalose monomycolate <=> alpha,alpha-Trehalose + Trehalose dimycolate (R13277, EC 2.3.1.122). Catalysed by diacylglycerol O-acyltransferase / trehalose O-mycolyltransferase / mycolyltransferase Ag85: fbpB_1 (4434518_01923), fbpB_2 (4434518_03072), fbpA (4434518_04061), fbpC (4434518_04119).
6) From the product of step 4: Trehalose monomycolate => mAGP. Trehalose monomycolate + AGP <=> alpha,alpha-Trehalose + mAGP (R13278, EC 2.3.1.-). Catalysed by diacylglycerol O-acyltransferase / trehalose O-mycolyltransferase / mycolyltransferase Ag85: fbpB_1, fbpB_2, fbpA, fbpC.
7) From the product of step 4: Trehalose monomycolate + D-Glucose => Glucose monomycolate. Trehalose monomycolate + D-Glucose <=> alpha,alpha-Trehalose + Glucose monomycolate (R13280, EC 2.3.1.-). Catalysed by diacylglycerol O-acyltransferase / trehalose O-mycolyltransferase / mycolyltransferase Ag85: fbpB_1, fbpB_2, fbpA, fbpC.

Meromycolic acid biosynthesis, initiation and elongation FAS II (KasA and KasB) (module M00886, partly present):
1) Acetyl-CoA => Malonyl-CoA. ATP + Acetyl-CoA + HCO3- <=> ADP + Orthophosphate + Malonyl-CoA (R00742, EC 6.4.1.2). Catalysed by acetyl-CoA/propionyl-CoA/long-chain acyl-CoA carboxylase, biotin carboxylase, biotin carboxyl carrier protein: accC; acetyl-CoA/propionyl-CoA carboxylase carboxyl transferase subunit: accD6 (4434518_01561).
2) Malonyl-CoA + Acyl-carrier protein => Malonyl-[acyl-carrier protein]. Malonyl-CoA + Acyl-carrier protein <=> CoA + Malonyl-[acyl-carrier protein] (R01626, EC 2.3.1.39, 2.3.1.-). Catalysed by [acyl-carrier-protein] S-malonyltransferase: fabD (4434518_01565); fatty acid synthase, bacteria type: fas (4434518_01274).
3) Long-chain acyl-CoA + Malonyl-[acyl-carrier protein] => Long-chain 3-oxoacyl-[acyl-carrier protein]. Reaction R13257. No gene is listed for this step.
4) From the product of step 2: Long-chain acyl-[acyl-carrier protein] + Malonyl-[acyl-carrier protein] => Long-chain 3-oxoacyl-[acyl-carrier protein]. Long-chain acyl-[acyl-carrier protein] + Malonyl-[acyl-carrier protein] <=> Long-chain 3-oxoacyl-[acyl-carrier protein] + CO2 + Acyl-carrier protein (R13258, EC 2.3.1.293). Catalysed by meromycolic acid 3-oxoacyl-[acyl-carrier protein] synthase I: kasA (4434518_01563).
5) Long-chain 3-oxoacyl-[acyl-carrier protein] => Long-chain (3R)-3-hydroxyacyl-[acyl-carrier protein]. Long-chain (3R)-3-hydroxyacyl-[acyl-carrier protein] + NADP+ <=> Long-chain 3-oxoacyl-[acyl-carrier protein] + NADPH + H+ (R13259, EC 1.1.1.-). Catalysed by meromycolic acid 3-oxoacyl-[acyl-carrier protein] reductase: fabG_14 (4434518_02154).
6) Long-chain (3R)-3-hydroxyacyl-[acyl-carrier protein] => Long-chain trans-2-enoyl-[acyl-carrier protein]. Long-chain (3R)-3-hydroxyacyl-[acyl-carrier protein] <=> Long-chain trans-2-enoyl-[acyl-carrier protein] + H2O (R13260, EC 4.2.1.-). Catalysed by meromycolic acid (3R)-3-hydroxyacyl-[acyl-carrier protein] dehydratase HadA: 4434518_00644; meromycolic acid (3R)-3-hydroxyacyl-[acyl-carrier protein] dehydratase HadB: 4434518_00645; meromycolic acid (3R)-3-hydroxyacyl-[acyl-carrier protein] dehydratase HadAB: 4434518_04167.
7) Long-chain trans-2-enoyl-[acyl-carrier protein] => Long-chain acyl-[acyl-carrier protein]. Long-chain acyl-[acyl-carrier protein] + NAD+ <=> Long-chain trans-2-enoyl-[acyl-carrier protein] + NADH + H+ (R13261, EC 1.3.1.118). Catalysed by meromycolic acid enoyl-[acyl-carrier protein] reductase: inhA (4434518_02153).
8) From the product of step 2: Very-long-chain acyl-[acyl-carrier protein] + Malonyl-[acyl-carrier protein] => Very-long-chain 3-oxoacyl-[acyl-carrier protein]. Very-long-chain acyl-[acyl-carrier protein] + Malonyl-[acyl-carrier protein] <=> Very-long-chain 3-oxoacyl-[acyl-carrier protein] + CO2 + Acyl-carrier protein (R13262, EC 2.3.1.293). Catalysed by meromycolic acid 3-oxoacyl-[acyl-carrier protein] synthase I: kasA.
9) Very-long-chain 3-oxoacyl-[acyl-carrier protein] => Very-long-chain (3R)-3-hydroxyacyl-[acyl-carrier protein]. Very-long-chain (3R)-3-hydroxyacyl-[acyl-carrier protein] + NADP+ <=> Very-long-chain 3-oxoacyl-[acyl-carrier protein] + NADPH + H+ (R13263, EC 1.1.1.-). Catalysed by meromycolic acid 3-oxoacyl-[acyl-carrier protein] reductase: fabG_14.
10) Very-long-chain (3R)-3-hydroxyacyl-[acyl-carrier protein] => Very-long-chain trans-2-enoyl-[acyl-carrier protein]. Very-long-chain (3R)-3-hydroxyacyl-[acyl-carrier protein] <=> Very-long-chain trans-2-enoyl-[acyl-carrier protein] + H2O (R13264, EC 4.2.1.-). Catalysed by meromycolic acid (3R)-3-hydroxyacyl-[acyl-carrier protein] dehydratase HadA: 4434518_00644; meromycolic acid (3R)-3-hydroxyacyl-[acyl-carrier protein] dehydratase HadB: 4434518_00645; meromycolic acid (3R)-3-hydroxyacyl-[acyl-carrier protein] dehydratase HadAB: 4434518_04167.
11) Very-long-chain trans-2-enoyl-[acyl-carrier protein] => Very-long-chain acyl-[acyl-carrier protein]. Very-long-chain acyl-[acyl-carrier protein] + NAD+ <=> Very-long-chain trans-2-enoyl-[acyl-carrier protein] + NADH + H+ (R13265, EC 1.3.1.118). Catalysed by meromycolic acid enoyl-[acyl-carrier protein] reductase: inhA.
12) From the product of step 2: Ultra-long-chain mono-unsaturated acyl-[acyl-carrier protein] + Malonyl-[acyl-carrier protein] => Ultra-long-chain mono-unsaturated 3-oxo-fatty acyl-[acyl-carrier protein]. Ultra-long-chain mono-unsaturated acyl-[acyl-carrier protein] + Malonyl-[acyl-carrier protein] <=> Ultra-long-chain mono-unsaturated 3-oxo-fatty acyl-[acyl-carrier protein] + CO2 + Acyl-carrier protein (R13266, EC 2.3.1.293). Catalysed by meromycolic acid 3-oxoacyl-[acyl-carrier protein] synthase I: kasA.
13) Ultra-long-chain mono-unsaturated 3-oxo-fatty acyl-[acyl-carrier protein] => Ultra-long-chain mono-unsaturated (3R)-3-hydroxyacyl-[acyl-carrier protein]. Ultra-long-chain mono-unsaturated (3R)-3-hydroxyacyl-[acyl-carrier protein] + NADP+ <=> Ultra-long-chain mono-unsaturated 3-oxo-fatty acyl-[acyl-carrier protein] + NADPH + H+ (R13267, EC 1.1.1.-). Catalysed by meromycolic acid 3-oxoacyl-[acyl-carrier protein] reductase: fabG_14.
14) Ultra-long-chain mono-unsaturated (3R)-3-hydroxyacyl-[acyl-carrier protein] => Ultra-long-chain mono-unsaturated trans-2-enoyl-[acyl-carrier protein]. Ultra-long-chain mono-unsaturated (3R)-3-hydroxyacyl-[acyl-carrier protein] <=> Ultra-long-chain mono-unsaturated trans-2-enoyl-[acyl-carrier protein] + H2O (R13268, EC 4.2.1.-). Catalysed by meromycolic acid (3R)-3-hydroxyacyl-[acyl-carrier protein] dehydratase HadA: 4434518_00644; meromycolic acid (3R)-3-hydroxyacyl-[acyl-carrier protein] dehydratase HadB: 4434518_00645; meromycolic acid (3R)-3-hydroxyacyl-[acyl-carrier protein] dehydratase HadAB: 4434518_04167.
15) Ultra-long-chain mono-unsaturated trans-2-enoyl-[acyl-carrier protein] => Ultra-long-chain mono-unsaturated acyl-[acyl-carrier protein]. Ultra-long-chain mono-unsaturated acyl-[acyl-carrier protein] + NAD+ <=> Ultra-long-chain mono-unsaturated trans-2-enoyl-[acyl-carrier protein] + NADH + H+ (R13269, EC 1.3.1.118). Catalysed by meromycolic acid enoyl-[acyl-carrier protein] reductase: inhA.
16) From the product of step 2: Ultra-long-chain di-unsaturated acyl-[acyl-carrier protein] + Malonyl-[acyl-carrier protein] => Ultra-long-chain di-unsaturated 3-oxo-fatty acyl-[acyl-carrier protein]. Ultra-long-chain di-unsaturated acyl-[acyl-carrier protein] + Malonyl-[acyl-carrier protein] <=> Ultra-long-chain di-unsaturated 3-oxo-fatty acyl-[acyl-carrier protein] + CO2 + Acyl-carrier protein (R13270, EC 2.3.1.294). Catalysed by meromycolic acid 3-oxoacyl-[acyl-carrier protein] synthase II: kasB_1 (4434518_01562), kasB_2 (4434518_01976).
17) Ultra-long-chain di-unsaturated 3-oxo-fatty acyl-[acyl-carrier protein] => Ultra-long-chain di-unsaturated (3R)-3-hydroxyacyl-[acyl-carrier protein]. Ultra-long-chain di-unsaturated (3R)-3-hydroxyacyl-[acyl-carrier protein] + NADP+ <=> Ultra-long-chain di-unsaturated 3-oxo-fatty acyl-[acyl-carrier protein] + NADPH + H+ (R13271, EC 1.1.1.-). Catalysed by meromycolic acid 3-oxoacyl-[acyl-carrier protein] reductase: fabG_14.
18) Ultra-long-chain di-unsaturated (3R)-3-hydroxyacyl-[acyl-carrier protein] => Ultra-long-chain di-unsaturated trans-2-enoyl-[acyl-carrier protein]. Ultra-long-chain di-unsaturated (3R)-3-hydroxyacyl-[acyl-carrier protein] <=> Ultra-long-chain di-unsaturated trans-2-enoyl-[acyl-carrier protein] + H2O (R13272, EC 4.2.1.-). Catalysed by meromycolic acid (3R)-3-hydroxyacyl-[acyl-carrier protein] dehydratase HadB: 4434518_00645; meromycolic acid (3R)-3-hydroxyacyl-[acyl-carrier protein] dehydratase HadC: 4434518_00646; meromycolic acid (3R)-3-hydroxyacyl-[acyl-carrier protein] dehydratase HadD: 4434518_00493.
19) Ultra-long-chain di-unsaturated trans-2-enoyl-[acyl-carrier protein] => Ultra-long-chain di-unsaturated acyl-[acyl-carrier protein]. Ultra-long-chain di-unsaturated acyl-[acyl-carrier protein] + NAD+ <=> Ultra-long-chain di-unsaturated trans-2-enoyl-[acyl-carrier protein] + NADH + H+ (R13273, EC 1.3.1.118). Catalysed by meromycolic acid enoyl-[acyl-carrier protein] reductase: inhA.

Further reactions:
  Trehalose dimycolate => Mycolic acid. Trehalose dimycolate + H2O <=> Mycolic acid + Trehalose monomycolate (R13279). Catalysed by trehalose dimycolate hydrolase: cut3 (4434518_03263).
  Apo-[acyl-carrier protein] => Acyl-carrier protein. CoA + Apo-[acyl-carrier protein] <=> Adenosine 3',5'-bisphosphate + Acyl-carrier protein (R01625, EC 2.7.8.7). Catalysed by holo-[acyl-carrier protein] synthase: acpS (4434518_01275); enterobactin synthetase component D / holo-[acyl-carrier protein] synthase: pptII (4434518_02494).

Other genes on the map:
  mbtL (4434518_01427): acyl carrier protein [K02078]
  acpP (4434518_01564): meromycolate extension acyl carrier protein AcpM [K02078]
  mmaA4_1 (4434518_00652): methoxy mycolic acid synthase [K26592]
  mmaA4_2 (4434518_01974): methoxy mycolic acid synthase [K26592]
  mmaA5_1 (4434518_01975): methoxy mycolic acid synthase [K26595]

Modules complete in this genome:
  Mycolic acid biosynthesis, meromycolic acid + alpha-carboxyacyl-CoA + trehalose => TMM => TDM/mAGP/GMM (M00887)
